Organism: Physcomitrium patens
Source: MapMan bin assignment (MapMan store resource 542)

Genes assigned to this bin (1):
- pp3c12_10030v3.1

MapMan bin: Cell division > cell cycle organisation > sister chromatid separation > cohesin regulator complex > component SMC1/TTN8
Identifier: 13.2.5.1.1
Parent bin: Cell division > cell cycle organisation > sister chromatid separation > cohesin regulator complex
